Virion - Ebolavirus, Lyssavirus and Morbillivirus - Pituophis catenifer annectens (San Diego gophersnake)
KEGG pathway pcae03265
Organism: Pituophis catenifer annectens (San Diego gophersnake) (Eukaryotes > Animals > Reptiles > Squamata)
Derived from the reference map by orthology, which does not show that the pathway is active here.
Class: Genetic Information Processing > Information processing in viruses

## Genes
  CHRNA1 (139310144): nicotinic acetylcholine receptor alpha-1 [K04803]
  NCAM2 (139316790): neural cell adhesion molecule [K06491]
  NCAM1 (139323259): neural cell adhesion molecule [K06491]
  139310797: hepatic lectin-like [K06563]
  NECTIN4 (139321952): poliovirus receptor-related 4 [K06593]
  139324939: asialoglycoprotein receptor 1-like [K10063]
  139324942: asialoglycoprotein receptor 1-like [K10063]
  139324943: asialoglycoprotein receptor 1-like [K10063]
  139324944: asialoglycoprotein receptor 1-like isoform X1 [K10063]
  139324945: asialoglycoprotein receptor 1-like [K10063]
